Pathway: Pertussis - Pigmentiphaga aceris
KEGG pathway pacr05133
Organism: Pigmentiphaga aceris (Prokaryotes > Bacteria > Betaproteobacteria > Pigmentiphaga)
Projected from a reference pathway through KEGG orthologs, so not all of it need apply to this organism.
Class: Human Diseases > Infectious disease: bacterial

Interactions and regulation (reference wiring, genes placed by orthology):
  FXN63_05290 [fhaB] is linked to Glycolipid (relation type not given).

Genes:
  FXN63_22950: TolC family outer membrane protein [K12340]
  FXN63_05290: filamentous hemagglutinin N-terminal domain-containing protein [K15125]
